L-lysine degradation via saccharopine pathway in Thorsellia anophelis DSM 18579

Class: Amino-acid degradation. Proteins placed by automatic annotation (unreviewed entries).

Sub-pathway: glutaryl-CoA from L-lysine
Step 6 of 6: dihydrolipoyllysine-residue succinyltransferase (EC 2.3.1.61). Genes: SAMN02583745_02432 (A0A1I0EMT2)
  N(6)-[(R)-dihydrolipoyl]-L-lysyl-[protein] + succinyl-CoA = N(6)-[(R)-S(8)-succinyldihydrolipoyl]-L-lysyl-[protein] + CoA [RHEA:15213]
